A KEGG organism pathway
Organism: Mycolicibacterium fortuitum (Prokaryotes > Bacteria > Actinomycetota > Mycolicibacterium)
Genes are placed on KEGG's reference pathway by orthology. The organism may not use every step.

Reaction sequence 1
Step 1: 5-Phospho-alpha-D-ribose 1-diphosphate + L-Glutamine => 5-Phosphoribosylamine. 5-Phosphoribosylamine + Diphosphate + L-Glutamate <=> L-Glutamine + 5-Phospho-alpha-D-ribose 1-diphosphate + H2O (R01072, EC 2.4.2.14). Catalysed by amidophosphoribosyltransferase: XA26_10390.
Step 2: 5-Phosphoribosylamine => 5'-Phosphoribosylglycinamide. ATP + 5-Phosphoribosylamine + Glycine <=> ADP + Orthophosphate + 5'-Phosphoribosylglycinamide (R04144, EC 6.3.4.13). Catalysed by phosphoribosylamine---glycine ligase: XA26_10020.
Step 3: 5'-Phosphoribosylglycinamide => 5'-Phosphoribosyl-N-formylglycinamide. 10-Formyltetrahydrofolate + 5'-Phosphoribosylglycinamide <=> Tetrahydrofolate + 5'-Phosphoribosyl-N-formylglycinamide (R04325, EC 2.1.2.2). Catalysed by phosphoribosylglycinamide formyltransferase 1: XA26_49470. Alternatively: Formate + ATP + 5'-Phosphoribosylglycinamide <=> ADP + Orthophosphate + 5'-Phosphoribosyl-N-formylglycinamide (R06974, EC 6.3.1.21). Catalysed by phosphoribosylglycinamide formyltransferase 2: XA26_07270.
Step 4: 5'-Phosphoribosyl-N-formylglycinamide => 2-(Formamido)-N1-(5'-phosphoribosyl)acetamidine. ATP + 5'-Phosphoribosyl-N-formylglycinamide + L-Glutamine + H2O <=> ADP + Orthophosphate + 2-(Formamido)-N1-(5'-phosphoribosyl)acetamidine + L-Glutamate (R04463, EC 6.3.5.3). Catalysed by phosphoribosylformylglycinamidine synthase subunit PurS: XA26_10230; phosphoribosylformylglycinamidine synthase subunit PurQ / glutaminase: XA26_10240; phosphoribosylformylglycinamidine synthase subunit PurL: XA26_10310.
Step 5: 2-(Formamido)-N1-(5'-phosphoribosyl)acetamidine => Aminoimidazole ribotide. ATP + 2-(Formamido)-N1-(5'-phosphoribosyl)acetamidine <=> ADP + Orthophosphate + Aminoimidazole ribotide (R04208, EC 6.3.3.1). Catalysed by phosphoribosylformylglycinamidine cyclo-ligase: XA26_10400.
Step 6: Aminoimidazole ribotide => 5-Carboxyamino-1-(5-phospho-D-ribosyl)imidazole. ATP + Aminoimidazole ribotide + HCO3- <=> ADP + Orthophosphate + 5-Carboxyamino-1-(5-phospho-D-ribosyl)imidazole (R07404, EC 6.3.4.18). Catalysed by 5-(carboxyamino)imidazole ribonucleotide synthase: XA26_18550.
Step 7: 5-Carboxyamino-1-(5-phospho-D-ribosyl)imidazole <=> 1-(5-Phospho-D-ribosyl)-5-amino-4-imidazolecarboxylate (R07405, EC 5.4.99.18). Catalysed by 5-(carboxyamino)imidazole ribonucleotide mutase: XA26_18560.
Step 8: 1-(5-Phospho-D-ribosyl)-5-amino-4-imidazolecarboxylate <=> 1-(5'-Phosphoribosyl)-5-amino-4-(N-succinocarboxamide)-imidazole. ATP + 1-(5-Phospho-D-ribosyl)-5-amino-4-imidazolecarboxylate + L-Aspartate <=> ADP + Orthophosphate + 1-(5'-Phosphoribosyl)-5-amino-4-(N-succinocarboxamide)-imidazole (R04591, EC 6.3.2.6). Catalysed by phosphoribosylaminoimidazole-succinocarboxamide synthase: XA26_10150.
Step 9: 1-(5'-Phosphoribosyl)-5-amino-4-(N-succinocarboxamide)-imidazole <=> 1-(5'-Phosphoribosyl)-5-amino-4-imidazolecarboxamide. 1-(5'-Phosphoribosyl)-5-amino-4-(N-succinocarboxamide)-imidazole <=> Fumarate + 1-(5'-Phosphoribosyl)-5-amino-4-imidazolecarboxamide (R04559, EC 4.3.2.2). Catalysed by adenylosuccinate lyase: XA26_10070.
Step 10: 1-(5'-Phosphoribosyl)-5-amino-4-imidazolecarboxamide => 1-(5'-Phosphoribosyl)-5-formamido-4-imidazolecarboxamide. 10-Formyltetrahydrofolate + 1-(5'-Phosphoribosyl)-5-amino-4-imidazolecarboxamide <=> Tetrahydrofolate + 1-(5'-Phosphoribosyl)-5-formamido-4-imidazolecarboxamide (R04560, EC 2.1.2.3). Catalysed by phosphoribosylaminoimidazolecarboxamide formyltransferase / IMP cyclohydrolase: XA26_49460.
Step 11: 1-(5'-Phosphoribosyl)-5-formamido-4-imidazolecarboxamide <=> IMP. IMP + H2O <=> 1-(5'-Phosphoribosyl)-5-formamido-4-imidazolecarboxamide (R01127, EC 3.5.4.10). Catalysed by phosphoribosylaminoimidazolecarboxamide formyltransferase / IMP cyclohydrolase: XA26_49460.

Reaction sequence 2 (genes listed for only part of it)
Step 1: AMP => IMP. Reaction R00181. No gene is listed for this step.
Step 2: IMP => Inosine. IMP + H2O <=> Inosine + Orthophosphate (R01126, EC 3.1.3.5). Catalysed by 5'-nucleotidase: XA26_24340.
Step 3: From the substrate of step 1: AMP => Adenosine. AMP + H2O <=> Adenosine + Orthophosphate (R00183, EC 3.1.3.5). Catalysed by 5'-nucleotidase: XA26_24340.
Step 4: Adenosine => Inosine. Adenosine + H2O <=> Inosine + Ammonia (R01560, EC 3.5.4.4). Catalysed by adenosine deaminase: XA26_17660; purine-nucleoside/S-methyl-5'-thioadenosine phosphorylase / adenosine deaminase: XA26_36720.
Step 5: Inosine <=> Hypoxanthine. Inosine + Orthophosphate <=> Hypoxanthine + alpha-D-Ribose 1-phosphate (R01863, EC 2.4.2.1). Catalysed by purine-nucleoside phosphorylase: XA26_17790; purine-nucleoside/S-methyl-5'-thioadenosine phosphorylase / adenosine deaminase: XA26_36720; purine/pyrimidine-nucleoside phosphorylase: XA26_51100.
Step 6: Hypoxanthine => Xanthine. Hypoxanthine + NAD+ + H2O <=> Xanthine + NADH + H+ (R01768, EC 1.17.1.4). Catalysed by xanthine dehydrogenase YagR molybdenum-binding subunit: XA26_06280; xanthine dehydrogenase YagS FAD-binding subunit: XA26_06290, XA26_38300; xanthine dehydrogenase YagT iron-sulfur-binding subunit: XA26_06300, XA26_38290.
Step 7: Xanthine => Urate. Xanthine + NAD+ + H2O <=> Urate + NADH + H+ (R02103, EC 1.17.1.4). Catalysed by xanthine dehydrogenase YagR molybdenum-binding subunit: XA26_06280; xanthine dehydrogenase YagS FAD-binding subunit: XA26_06290, XA26_38300; xanthine dehydrogenase YagT iron-sulfur-binding subunit: XA26_06300, XA26_38290.

Reaction sequence 3
Step 1: IMP => Xanthosine 5'-phosphate. IMP + NAD+ + H2O <=> Xanthosine 5'-phosphate + NADH + H+ (R01130, EC 1.1.1.205). Catalysed by IMP dehydrogenase: XA26_16240, XA26_16250.
Step 2: Xanthosine 5'-phosphate => GMP. ATP + Xanthosine 5'-phosphate + Ammonia <=> AMP + Diphosphate + GMP (R01230, EC 6.3.5.2). Catalysed by GMP synthase (glutamine-hydrolysing): XA26_16360. Alternatively: ATP + Xanthosine 5'-phosphate + L-Glutamine + H2O <=> AMP + Diphosphate + GMP + L-Glutamate (R01231, EC 6.3.5.2). Catalysed by GMP synthase (glutamine-hydrolysing): XA26_16360.
Step 3: GMP <=> GDP. ATP + GMP <=> ADP + GDP (R00332, EC 2.7.4.8). Catalysed by guanylate kinase: XA26_28750.
Step 4: GDP <=> GTP. ATP + GDP <=> ADP + GTP (R00330, EC 2.7.4.6). Catalysed by nucleoside-diphosphate kinase: XA26_40010.

Reaction sequence 4
Step 1: IMP => N6-(1,2-Dicarboxyethyl)-AMP. GTP + IMP + L-Aspartate <=> GDP + Orthophosphate + N6-(1,2-Dicarboxyethyl)-AMP (R01135, EC 6.3.4.4). Catalysed by adenylosuccinate synthase: XA26_07160.
Step 2: N6-(1,2-Dicarboxyethyl)-AMP => AMP. N6-(1,2-Dicarboxyethyl)-AMP <=> Fumarate + AMP (R01083, EC 4.3.2.2). Catalysed by adenylosuccinate lyase: XA26_10070.
Step 3: AMP <=> ADP. ATP + AMP <=> 2 ADP (R00127, EC 2.7.4.3). Catalysed by adenylate kinase: XA26_14810.
Step 4: ADP <=> ATP. ATP + NDP <=> ADP + Nucleoside triphosphate (R00331, EC 2.7.4.6). Catalysed by nucleoside-diphosphate kinase: XA26_40010.

Reaction sequence 5
Step 1: ADP => dADP. dADP + Thioredoxin disulfide + H2O <=> Thioredoxin + ADP (R02017, EC 1.17.4.1). Catalysed by ribonucleoside-diphosphate reductase alpha chain: XA26_22670; ribonucleoside-diphosphate reductase beta chain: XA26_03020, XA26_22870.
Step 2: dADP <=> dATP. ATP + dADP <=> ADP + dATP (R01137, EC 2.7.4.6). Catalysed by nucleoside-diphosphate kinase: XA26_40010.
Step 3: New starting compound: GDP => dGDP. dGDP + Thioredoxin disulfide + H2O <=> GDP + Thioredoxin (R02019, EC 1.17.4.1). Catalysed by ribonucleoside-diphosphate reductase alpha chain: XA26_22670; ribonucleoside-diphosphate reductase beta chain: XA26_03020, XA26_22870.
Step 4: dGDP <=> dGTP. ATP + dGDP <=> ADP + dGTP (R01857, EC 2.7.4.6). Catalysed by nucleoside-diphosphate kinase: XA26_40010.
Step 5: New starting compound: CDP => dCDP. dCDP + Thioredoxin disulfide + H2O <=> Thioredoxin + CDP (R02024, EC 1.17.4.1). Catalysed by ribonucleoside-diphosphate reductase alpha chain: XA26_22670; ribonucleoside-diphosphate reductase beta chain: XA26_03020, XA26_22870.
Step 6: dCDP => dCTP. ATP + dCDP <=> ADP + dCTP (R02326, EC 2.7.4.6). Catalysed by nucleoside-diphosphate kinase: XA26_40010.
Step 7: New starting compound: UDP => dUDP. dUDP + Thioredoxin disulfide + H2O <=> Thioredoxin + UDP (R02018, EC 1.17.4.1). Catalysed by ribonucleoside-diphosphate reductase alpha chain: XA26_22670; ribonucleoside-diphosphate reductase beta chain: XA26_03020, XA26_22870.
Step 8: dUDP => dUTP. ATP + dUDP <=> ADP + dUTP (R02331, EC 2.7.4.6). Catalysed by nucleoside-diphosphate kinase: XA26_40010.

Reaction sequence 6 (genes listed for only part of it)
Step 1: GMP => Guanosine. GMP + H2O <=> Guanosine + Orthophosphate (R01227, EC 3.1.3.5). Catalysed by 5'-nucleotidase: XA26_24340.
Step 2: Guanosine <=> Guanine. Guanosine + Orthophosphate <=> Guanine + alpha-D-Ribose 1-phosphate (R02147, EC 2.4.2.1). Catalysed by purine-nucleoside phosphorylase: XA26_17790; purine-nucleoside/S-methyl-5'-thioadenosine phosphorylase / adenosine deaminase: XA26_36720; purine/pyrimidine-nucleoside phosphorylase: XA26_51100.
Step 3: Guanine => Xanthine. Reaction R01676. No gene is listed for this step.
Step 4: Xanthine => Urate. Reaction R02103 (XA26_06280, XA26_06290, XA26_38300, XA26_06300, XA26_38290), as in step 7 of reaction sequence 2.

Further reactions
  5-Hydroxy-2-oxo-4-ureido-2,5-dihydro-1H-imidazole-5-carboxylate => (S)-Allantoin. 5-Hydroxy-2-oxo-4-ureido-2,5-dihydro-1H-imidazole-5-carboxylate <=> (S)-Allantoin + CO2 (R06604, EC 4.1.1.97). Catalysed by 2-oxo-4-hydroxy-4-carboxy-5-ureidoimidazoline decarboxylase: XA26_54630.
  (S)-Allantoin <=> Allantoate. (S)-Allantoin + H2O <=> Allantoate (R02425, EC 3.5.2.5). Catalysed by allantoinase: XA26_31810.
  D-Ribose 5-phosphate => 5-Phospho-alpha-D-ribose 1-diphosphate. ATP + D-Ribose 5-phosphate <=> AMP + 5-Phospho-alpha-D-ribose 1-diphosphate (R01049, EC 2.7.6.1). Catalysed by ribose-phosphate pyrophosphokinase: XA26_48450.
  1-(5'-Phosphoribosyl)-5-amino-4-imidazolecarboxamide <=> 5-Amino-4-imidazolecarboxyamide. 1-(5'-Phosphoribosyl)-5-amino-4-imidazolecarboxamide + Diphosphate <=> 5-Amino-4-imidazolecarboxyamide + 5-Phospho-alpha-D-ribose 1-diphosphate (R04378, EC 2.4.2.7). Catalysed by adenine phosphoribosyltransferase: XA26_27920.
  Hypoxanthine => IMP. IMP + Diphosphate <=> Hypoxanthine + 5-Phospho-alpha-D-ribose 1-diphosphate (R01132, EC 2.4.2.8). Catalysed by hypoxanthine phosphoribosyltransferase: XA26_54580.
  Adenine <=> Deoxyadenosine. Deoxyadenosine + Orthophosphate <=> Adenine + 2-Deoxy-D-ribose 1-phosphate (R02557, EC 2.4.2.1). Catalysed by purine-nucleoside phosphorylase: XA26_17790.
  dAMP <=> dADP. ATP + dAMP <=> ADP + dADP (R01547, EC 2.7.4.3). Catalysed by adenylate kinase: XA26_14810.
  dAMP <=> Deoxyadenosine. dAMP + H2O <=> Deoxyadenosine + Orthophosphate (R02088, EC 3.1.3.5). Catalysed by 5'-nucleotidase: XA26_24340.
  Deoxyadenosine => Deoxyinosine. Deoxyadenosine + H2O <=> Deoxyinosine + Ammonia (R02556, EC 3.5.4.4). Catalysed by adenosine deaminase: XA26_17660.
  Deoxyinosine <=> Hypoxanthine. Deoxyinosine + Orthophosphate <=> Hypoxanthine + 2-Deoxy-D-ribose 1-phosphate (R02748, EC 2.4.2.1). Catalysed by purine-nucleoside phosphorylase: XA26_17790.
  AMP <=> Adenine. AMP + Diphosphate <=> Adenine + 5-Phospho-alpha-D-ribose 1-diphosphate (R00190, EC 2.4.2.7). Catalysed by adenine phosphoribosyltransferase: XA26_27920.
  Inosine => Hypoxanthine. Inosine + H2O <=> Hypoxanthine + D-Ribose (R01770, EC 3.2.2.1). Catalysed by purine nucleosidase: XA26_16460.
  Adenosine <=> AMP. ATP + Adenosine <=> ADP + AMP (R00185, EC 2.7.1.20). Catalysed by adenosine kinase: XA26_37210.
  Adenosine => Adenine. Adenosine + H2O <=> Adenine + D-Ribose (R01245, EC 3.2.2.1). Catalysed by purine nucleosidase: XA26_16460.
  Adenosine <=> Adenine. Adenosine + Orthophosphate <=> Adenine + alpha-D-Ribose 1-phosphate (R01561, EC 2.4.2.1). Catalysed by purine-nucleoside phosphorylase: XA26_17790; purine-nucleoside/S-methyl-5'-thioadenosine phosphorylase / adenosine deaminase: XA26_36720; purine/pyrimidine-nucleoside phosphorylase: XA26_51100.
  Xanthine => Xanthosine 5'-phosphate. Xanthosine 5'-phosphate + Diphosphate <=> Xanthine + 5-Phospho-alpha-D-ribose 1-diphosphate (R02142, EC 2.4.2.8). Catalysed by hypoxanthine phosphoribosyltransferase: XA26_54580.
  Xanthosine 5'-phosphate => Xanthosine. Xanthosine 5'-phosphate + H2O <=> Xanthosine + Orthophosphate (R02719, EC 3.1.3.5). Catalysed by 5'-nucleotidase: XA26_24340.
  Xanthosine => Xanthine. Xanthosine + H2O <=> Xanthine + D-Ribose (R02143, EC 3.2.2.1). Catalysed by purine nucleosidase: XA26_16460.
  Xanthosine <=> Xanthine. Xanthosine + Orthophosphate <=> Xanthine + alpha-D-Ribose 1-phosphate (R02297, EC 2.4.2.1). Catalysed by purine-nucleoside phosphorylase: XA26_17790; purine/pyrimidine-nucleoside phosphorylase: XA26_51100.
  (S)-Allantoin <=> (R)(-)-Allantoin (R03925, EC 5.1.99.3). Catalysed by allantoin racemase: XA26_31830.
  (S)-Ureidoglycine => (S)-Ureidoglycolate. (S)-Ureidoglycine + H2O <=> (S)-Ureidoglycolate + Ammonia (R05554, EC 3.5.3.26). Catalysed by (S)-ureidoglycine aminohydrolase: XA26_31840.
  Urea => HCO3- + Ammonia. Urea + 2 H2O <=> HCO3- + 2 Ammonia (R13420, EC 3.5.1.5). Catalysed by urease subunit alpha: XA26_33770; urease subunit beta: XA26_33780; urease subunit gamma: XA26_33790.
  ADP => P1,P4-Bis(5'-adenosyl)tetraphosphate. ADP + ATP <=> Orthophosphate + P1,P4-Bis(5'-adenosyl)tetraphosphate (R00126, EC 2.7.7.53). Catalysed by ATP adenylyltransferase: XA26_27580.
  ATP => AMP. ATP + H2O <=> AMP + Diphosphate (R00087, EC 3.6.1.9). Catalysed by nucleoside triphosphate diphosphatase: XA26_48290.
  ATP => 3',5'-Cyclic AMP. ATP <=> 3',5'-Cyclic AMP + Diphosphate (R00089, EC 4.6.1.1). Catalysed by adenylate cyclase: XA26_30710, XA26_38460, XA26_42370, XA26_44380, XA26_54890, XA26_60020.
  GMP => IMP. IMP + Ammonia + NADP+ <=> GMP + NADPH + H+ (R01134, EC 1.7.1.7). Catalysed by GMP reductase: XA26_33850.
  Guanosine => Guanine. Guanosine + H2O <=> Guanine + D-Ribose (R01677, EC 3.2.2.1). Catalysed by purine nucleosidase: XA26_16460.
  Guanine => GMP. GMP + Diphosphate <=> Guanine + 5-Phospho-alpha-D-ribose 1-diphosphate (R01229, EC 2.4.2.8). Catalysed by hypoxanthine phosphoribosyltransferase: XA26_54580.
  dGTP => dGMP. dGTP + H2O <=> dGMP + Diphosphate (R01855, EC 3.6.1.-). Catalysed by XTP/dITP diphosphohydrolase: rdgB (XA26_43090).
  dGMP <=> Deoxyguanosine. dGMP + H2O <=> Deoxyguanosine + Orthophosphate (R01968, EC 3.1.3.5). Catalysed by 5'-nucleotidase: XA26_24340.
  dGMP <=> dGDP. ATP + dGMP <=> ADP + dGDP (R02090, EC 2.7.4.8). Catalysed by guanylate kinase: XA26_28750.
  N6-Succino-2-amino-2'-deoxyadenylate => dZMP. N6-Succino-2-amino-2'-deoxyadenylate <=> dZMP + Fumarate (R12851, EC 4.3.2.2). Catalysed by adenylosuccinate lyase: XA26_10070.
  dZMP => dZDP. dZMP + ATP <=> dZDP + ADP (R12852, EC 2.7.4.8). Catalysed by guanylate kinase: XA26_28750.
  dZDP => dZTP. dZDP + ATP <=> dZTP + ADP (R12853, EC 2.7.4.6). Catalysed by nucleoside-diphosphate kinase: XA26_40010.
  Deoxyguanosine <=> Guanine. Deoxyguanosine + Orthophosphate <=> Guanine + 2-Deoxy-D-ribose 1-phosphate (R01969, EC 2.4.2.1). Catalysed by purine-nucleoside phosphorylase: XA26_17790.
  dGTP => Deoxyguanosine. dGTP + H2O <=> Deoxyguanosine + Triphosphate (R01856, EC 3.1.5.1). Catalysed by dGTPase: XA26_38930.
  GTP => GMP. GTP + H2O <=> GMP + Diphosphate (R00426, EC 3.6.1.9). Catalysed by nucleoside triphosphate diphosphatase: XA26_48290.
  GTP => Guanosine 3'-diphosphate 5'-triphosphate. ATP + GTP <=> AMP + Guanosine 3'-diphosphate 5'-triphosphate (R00429, EC 2.7.6.5). Catalysed by GTP diphosphokinase / guanosine-3',5'-bis(diphosphate) 3'-diphosphatase: XA26_27930.
  Guanosine 3'-diphosphate 5'-triphosphate <=> Guanosine 3',5'-bis(diphosphate). Guanosine 3'-diphosphate 5'-triphosphate + H2O <=> Guanosine 3',5'-bis(diphosphate) + Orthophosphate (R03409, EC 3.6.1.11, 3.6.1.40). Catalysed by exopolyphosphatase / guanosine-5'-triphosphate,3'-diphosphate pyrophosphatase: XA26_07550, XA26_48200, XA26_52140.
  Guanosine 3',5'-bis(diphosphate) <=> GDP. Guanosine 3',5'-bis(diphosphate) + H2O <=> GDP + Diphosphate (R00336, EC 3.1.7.2). Catalysed by GTP diphosphokinase / guanosine-3',5'-bis(diphosphate) 3'-diphosphatase: XA26_27930.
  GTP => 3',5'-Cyclic GMP. GTP <=> 3',5'-Cyclic GMP + Diphosphate (R00434, EC 4.6.1.1). Catalysed by adenylate cyclase: XA26_30710, XA26_38460, XA26_42370, XA26_44380, XA26_54890, XA26_60020.
  IDP <=> ITP. ATP + IDP <=> ADP + ITP (R00722, EC 2.7.4.6). Catalysed by nucleoside-diphosphate kinase: XA26_40010.
  ITP => IMP. ITP + H2O <=> IMP + Diphosphate (R00720, EC 3.6.1.66). Catalysed by XTP/dITP diphosphohydrolase: rdgB; nucleoside triphosphate diphosphatase: XA26_48290.
  alpha-D-Ribose 1-phosphate <=> D-Ribose 5-phosphate (R01057, EC 5.4.2.2). Catalysed by phosphoglucomutase: XA26_21280.
  XTP => Xanthosine 5'-phosphate. XTP + H2O <=> Xanthosine 5'-phosphate + Diphosphate (R02720, EC 3.6.1.66). Catalysed by XTP/dITP diphosphohydrolase: rdgB.
  dIDP <=> dITP. ATP + dIDP <=> ADP + dITP (R03530, EC 2.7.4.6). Catalysed by nucleoside-diphosphate kinase: XA26_40010.
  dITP => 2'-Deoxyinosine 5'-phosphate. dITP + H2O <=> 2'-Deoxyinosine 5'-phosphate + Diphosphate (R03531, EC 3.6.1.66). Catalysed by XTP/dITP diphosphohydrolase: rdgB.
  Sulfate => Adenylyl sulfate. ATP + Sulfate <=> Diphosphate + Adenylyl sulfate (R00529, EC 2.7.7.4). Catalysed by bifunctional enzyme CysN/CysC: XA26_05660, XA26_43900; sulfate adenylyltransferase subunit 2: XA26_05670, XA26_43910.
  Adenylyl sulfate => 3'-Phosphoadenylyl sulfate. ATP + Adenylyl sulfate <=> ADP + 3'-Phosphoadenylyl sulfate (R00509, EC 2.7.1.25). Catalysed by bifunctional enzyme CysN/CysC: XA26_05660, XA26_43900.
  Adenylyl sulfate => P1,P4-Bis(5'-adenosyl)tetraphosphate. Adenylyl sulfate + ATP <=> Sulfate + P1,P4-Bis(5'-adenosyl)tetraphosphate (R01618, EC 2.7.7.53). Catalysed by ATP adenylyltransferase: XA26_27580.

This pathway is Purine metabolism - Mycolicibacterium fortuitum.
KEGG pathway mft00230
Class: Metabolism > Nucleotide metabolism

Modules complete in this genome
  De novo purine biosynthesis, PRPP + glutamine => IMP (M00048)
  Adenine ribonucleotide biosynthesis, IMP => ADP,ATP (M00049)
  Guanine ribonucleotide biosynthesis, IMP => GDP,GTP (M00050)
  Deoxyribonucleotide biosynthesis, ADP/GDP/CDP/UDP => dATP/dGTP/dCTP/dUTP (M00053)
  PRPP biosynthesis, ribose-5P => PRPP (M00005)
  Adenine ribonucleotide degradation, AMP => Urate (M00958)
